A KEGG organism pathway
Organism: Pogoniulus pusillus (red-fronted tinkerbird) (Eukaryotes > Animals > Birds > other Telluraves)
The steps and any description are KEGG's general ones. This genome's genes are matched to them by orthology.
Only part of this genome's gene assignments is listed here.

Genes
MRPL1 (135178674): large subunit ribosomal protein L1 [K02863]
MRPL10 (135191886): large subunit ribosomal protein L10 [K02864]
RPL10A (135191502): large subunit ribosomal protein L10Ae [K02865]
RPL11 (135190846): large subunit ribosomal protein L11e [K02868]
RPL12 (135190014): large subunit ribosomal protein L12e [K02870]
RPL13 (135184410): large subunit ribosomal protein L13e [K02873]
135189231: large subunit ribosomal protein L13e [K02873]
MRPL14 (135183611): large subunit ribosomal protein L14 [K02874]
RPL14 (135189412): large subunit ribosomal protein L14e [K02875]
MRPL15 (135189876): large subunit ribosomal protein L15 [K02876]
RPL15 (135187813): large subunit ribosomal protein L15e [K02877]
MRPL16 (135186022): large subunit ribosomal protein L16 [K02878]
MRPL17 (135193122): large subunit ribosomal protein L17 [K02879]
MRPL18 (135183345): large subunit ribosomal protein L18 [K02881]
RPL18A (135174741): large subunit ribosomal protein L18Ae [K02882]
MRPL2 (135186709): large subunit ribosomal protein L2 [K02886]
MRPL20 (135190558): large subunit ribosomal protein L20 [K02887]
MRPL21 (135186113): large subunit ribosomal protein L21 [K02888]
RPL21 (135190681): large subunit ribosomal protein L21e [K02889]
MRPL22 (135185333): large subunit ribosomal protein L22 [K02890]
RPL22L1 (135186827): large subunit ribosomal protein L22e [K02891]
RPL22 (135190593): large subunit ribosomal protein L22e [K02891]
MRPL23 (135185943): large subunit ribosomal protein L23 [K02892]
RPL23A (135187443): large subunit ribosomal protein L23Ae [K02893]
RPL23 (135191883): large subunit ribosomal protein L23e [K02894]
RPL24 (135175271): large subunit ribosomal protein L24e [K02896]
RSL24D1 (135182939): large subunit ribosomal protein L24e [K02896]
RPL26L1 (135185247): large subunit ribosomal protein L26e [K02898]
MRPL27 (135179089): large subunit ribosomal protein L27 [K02899]
RPL27A (135186179): large subunit ribosomal protein L27Ae [K02900]
RPL27 (135191639): large subunit ribosomal protein L27e [K02901]
MRPL28 (135180661): large subunit ribosomal protein L28 [K02902]
RPL29 (135182452): large subunit ribosomal protein L29e [K02905]
MRPL3 (135185546): large subunit ribosomal protein L3 [K02906]
MRPL30 (135175446): large subunit ribosomal protein L30 [K02907]
RPL30 (135181493): large subunit ribosomal protein L30e [K02908]
RPL31 (135175457): large subunit ribosomal protein L31e [K02910]
MRPL32 (135189490): large subunit ribosomal protein L32 [K02911]
RPL32 (135182263): large subunit ribosomal protein L32e [K02912]
MRPL33 (135183396): large subunit ribosomal protein L33 [K02913]
MRPL34 (135192233): large subunit ribosomal protein L34 [K02914]
RPL34 (135178030): large subunit ribosomal protein L34e [K02915]
MRPL35 (135179657): large subunit ribosomal protein L35 [K02916]
RPL35A (135187082): large subunit ribosomal protein L35Ae [K02917]
RPL35 (135190141): large subunit ribosomal protein L35e [K02918]
MRPL36 (135178801): large subunit ribosomal protein L36 [K02919]
RPL36 (135192317): large subunit ribosomal protein L36e [K02920]
RPL37A (135187146): large subunit ribosomal protein L37Ae [K02921]
RPL37 (135173595): large subunit ribosomal protein L37e [K02922]
RPL38 (135179198): large subunit ribosomal protein L38e [K02923]
RPL39 (135184043): large subunit ribosomal protein L39e [K02924]
RPL3L (135180764): large subunit ribosomal protein L3e [K02925]
RPL3 (135181819): large subunit ribosomal protein L3e [K02925]
UBA52 (135192158): ubiquitin-large subunit ribosomal protein L40e [K02927]
RPL36A (135183839): large subunit ribosomal protein L44e [K02929]
135185833: large subunit ribosomal protein L44e [K02929]
RPL4 (135183101): large subunit ribosomal protein L4e [K02930]
RPL6 (135189041): large subunit ribosomal protein L6e [K02934]
MRPL12 (135179248): large subunit ribosomal protein L7/L12 [K02935]
RPL7A (135190315): (RefSeq) large ribosomal subunit protein eL8 isoform X1 [K02936]
RPL7 (135181443): large subunit ribosomal protein L7e [K02937]
RPL8 (135179859): large subunit ribosomal protein L8e [K02938]
MRPL9 (135192723): large subunit ribosomal protein L9 [K02939]
RPL9 (135178316): large subunit ribosomal protein L9e [K02940]
RPLP0 (135188850): large subunit ribosomal protein LP0 [K02941]
RPLP1 (135181307): large subunit ribosomal protein LP1 [K02942]
RPLP2 (135185918): large subunit ribosomal protein LP2 [K02943]
RPS10 (135191374): small subunit ribosomal protein S10e [K02947]
MRPS11 (135183176): small subunit ribosomal protein S11 [K02948]
RPS11 (135175825): small subunit ribosomal protein S11e [K02949]
RPS12 (135189116): small subunit ribosomal protein S12e [K02951]
RPS13 (135186157): small subunit ribosomal protein S13e [K02953]
MRPS14 (135177720): small subunit ribosomal protein S14 [K02954]
RPS14 (135185367): small subunit ribosomal protein S14e [K02955]
MRPS15 (135190780): small subunit ribosomal protein S15 [K02956]
RPS15A (135180968): small subunit ribosomal protein S15Ae [K02957]
RPS15 (135192251): small subunit ribosomal protein S15e [K02958]
MRPS16 (135190424): small subunit ribosomal protein S16 [K02959]
RPS16 (135174630): small subunit ribosomal protein S16e [K02960]
135187798: small subunit ribosomal protein S16e [K02960]
MRPS17 (135187513): small subunit ribosomal protein S17 [K02961]
RPS17 (135182761): small subunit ribosomal protein S17e [K02962]
MRPS18C (135178586): small subunit ribosomal protein S18 [K02963]
MRPS18A (135183605): small subunit ribosomal protein S18 [K02963]
MRPS2 (135190011): small subunit ribosomal protein S2 [K02967]
RPS20 (135189851): small subunit ribosomal protein S20e [K02969]
MRPS21 (135192694): small subunit ribosomal protein S21 [K02970]
RPS21 (135188365): small subunit ribosomal protein S21e [K02971]
RPS23 (135173490): small subunit ribosomal protein S23e [K02973]
RPS24 (135176377): small subunit ribosomal protein S24e [K02974]
RPS27A (135176734): ubiquitin-small subunit ribosomal protein S27Ae [K02977]
135182869: small subunit ribosomal protein S27e [K02978]
RPS27 (135192626): small subunit ribosomal protein S27e [K02978]
RPS28 (135192295): small subunit ribosomal protein S28e [K02979]
RPS29 (135180607): small subunit ribosomal protein S29e [K02980]
RPS2 (135180759): small subunit ribosomal protein S2e [K02981]
RPS3A (135178097): small subunit ribosomal protein S3Ae [K02984]
RPS3 (135175852): small subunit ribosomal protein S3e [K02985]
135183894: small subunit ribosomal protein S4e [K02987]
MRPS5 (135176842): small subunit ribosomal protein S5 [K02988]
RPS5 (135183269): small subunit ribosomal protein S5e [K02989]
RPS6 (135173204): small subunit ribosomal protein S6e [K02991]
MRPS7 (135179346): small subunit ribosomal protein S7 [K02992]
RPS7 (135176701): small subunit ribosomal protein S7e [K02993]
RPS8 (135177566): small subunit ribosomal protein S8e [K02995]
MRPS9 (135175472): small subunit ribosomal protein S9 [K02996]
RPSA (135189484): small subunit ribosomal protein SAe [K02998]
MRPL58 (135179358): peptidyl-tRNA hydrolase ICT1 (large subunit ribosomal protein L58) [K15033; EC 3.1.1.29]
AURKAIP1 (135190600): aurora kinase A-interacting protein (small subunit ribosomal protein S38) [K16830]
MRPS22 (135187070): small subunit ribosomal protein S22 [K17401]
MRPS23 (135187535): small subunit ribosomal protein S23 [K17402]
MRPS24 (135192453): small subunit ribosomal protein S24 [K17403]
MRPS25 (135182251): small subunit ribosomal protein S25 [K17404]
MRPS26 (135179631): small subunit ribosomal protein S26 [K17405]
MRPS27 (135192902): small subunit ribosomal protein S27 [K17406]
DAP3 (135192750): small subunit ribosomal protein S29 [K17408]
MRPS30 (135173483): small subunit ribosomal protein S30 [K17409]
MRPS31 (135191353): small subunit ribosomal protein S31 [K17410]
MRPS33 (135181961): small subunit ribosomal protein S33 [K17411]
MRPS34 (135180701): small subunit ribosomal protein S34 [K17412]
MRPS35 (135174751): small subunit ribosomal protein S35 [K17413]
KGD4 (135193227): small subunit ribosomal protein S36 [K17414]
MRPL37 (135177236): large subunit ribosomal protein L37 [K17418]
MRPL38 (135179322): large subunit ribosomal protein L38 [K17419]
MRPL39 (135180111): large subunit ribosomal protein L39 [K17420]
MRPL41 (135190079): large subunit ribosomal protein L41 [K17422]
MRPL42 (135181652): large subunit ribosomal protein L42 [K17423]
MRPL43 (135175992): large subunit ribosomal protein L43 [K17424]
MRPL44 (135180423): large subunit ribosomal protein L44 [K17425; EC 3.1.26.-]
MRPL46 (135183177): large subunit ribosomal protein L46 [K17427]
MRPL47 (135187171): large subunit ribosomal protein L47 [K17428]
MRPL48 (135175778): large subunit ribosomal protein L48 [K17429]
MRPL50 (135193179): large subunit ribosomal protein L50 [K17431]
MRPL51 (135182110): large subunit ribosomal protein L51 [K17432]
MRPL54 (135192043): large subunit ribosomal protein L54 [K17435]
MRPL55 (135185582): large subunit ribosomal protein L55 [K17436]
PTCD3 (135179656): pentatricopeptide repeat domain-containing protein 3 (small subunit ribosomal protein S39) [K17659]

The pathway described above: Ribosome - Pogoniulus pusillus (red-fronted tinkerbird)
KEGG pathway ppus03010
Class: Genetic Information Processing > Translation
